A KEGG organism pathway
Organism: Candidatus Fermentithermobacillus carboniphilus (Prokaryotes > Bacteria > other Bacillota > Fermentithermobacillus)
Genes are placed on KEGG's reference pathway by orthology. The organism may not use every step.
Only part of this genome's gene assignments is listed here.

## Genes
secA (IMF26_07690): preprotein translocase subunit SecA [K03070; EC 7.4.2.8]
secE (IMF26_06320): preprotein translocase subunit SecE [K03073]
secG (IMF26_05335): preprotein translocase subunit SecG [K03075]
secY (IMF26_06070): preprotein translocase subunit SecY [K03076]
ffh (IMF26_10200): signal recognition particle subunit SRP54 [K03106; EC 3.6.5.4]
ftsY (IMF26_10190): fused signal recognition particle receptor [K03110]
yajC (IMF26_10875): preprotein translocase subunit YajC [K03210]
hfq (IMF26_00940): host factor-I protein [K03666]
spo0A (IMF26_02255): two-component system, response regulator, stage 0 sporulation protein A [K07699]
IMF26_01030: ATP-binding cassette domain-containing protein [K10823]
IMF26_01035: ABC transporter ATP-binding protein [K15583]

Name of this pathway: Quorum sensing - Candidatus Fermentithermobacillus carboniphilus
KEGG pathway fcz02024
Class: Cellular Processes > Cellular community - prokaryotes

Quorum sensing (QS) is a regulatory system that allows bacteria to share information about cell density and adjust gene expression accordingly. All QS bacteria produce and release chemical signal molecules called autoinducers (AIs) that increase in concentration as a function of cell density. The most commonly studied AIs belong to one of the following three categories: acylated homoserine lactones, also referred to as AI-1, used by Gram-negative bacteria; peptide signals, used by Gram-positive bacteria; and AI-2, used by both Gram-negative and Gram-positive bacteria. QS can be divided into at least 4 steps: production of AIs by the bacterial cell; release of AIs, either actively or passively, into the surrounding environment; recognition of AIs by specific receptors; and leading to changes in gene regulation once they exceed a threshold concentration. The processes controlled by QS include virulence, competence, conjugation, antibiotic production, motility, sporulation, and biofilm formation.
